AGORA2 Enterococcus mundtii QU 25: Arginine and proline metabolism
Organism: Enterococcus mundtii QU 25
11 reactions and 12 genes.

- 5-Deoxyadenosine + H2O => 5-deoxyribose + Adenine in the cytosol. 5-deoxyadenosine nuclosidase, no gene assigned.
- L-arginine + H2O => L-citrulline + Ammonium in the cytosol. Arginine deiminase (EC 3.5.3.6), encoded by EMQU_RS08320.
- ATP + CO2 + Ammonium <=> ADP + Carbamoyl phosphate + 2 H+ in the cytosol. Carbamate kinase (EC 2.7.2.2), encoded by EMQU_RS01460 or EMQU_RS08310.
- 2-Oxoglutarate + erythro-4-hydroxy-L-glutamate(1-) => 4-hydroxy-2-oxoglutarate(2-) + L-glutamate in the cytosol. L-Erythro-4-Hydroxyglutamate:2-Oxoglutarate Aminotransferase (EC 2.6.1.1), encoded by EMQU_RS10085 or EMQU_RS09270.
- 4-hydroxy-2-oxoglutarate(2-) <=> glyoxylate + Pyruvate in the cytosol. 2-dehydro-3-deoxy-phosphogluconate aldolase (EC 4.1.2.14), encoded by EMQU_RS01145 and (EMQU_RS10635 or EMQU_RS01145).
- ATP + L-glutamate => ADP + L-Glutamate 5-phosphate in the cytosol. glutamate 5-kinase (EC 2.7.2.11), encoded by EMQU_RS13595.
- L-Glutamate 5-phosphate + H+ + NADPH <=> L-Glutamate 5-semialdehyde + NADP+ + phosphate in the cytosol. Glutamate-5-semialdehyde dehydrogenase, reversible (EC 1.2.1.41), encoded by EMQU_RS13600.
- 5-Methylthioadenosine + H2O => 5-Methylthio-D-ribose + Adenine in the cytosol. methylthioadenosine nucleosidase (EC 3.2.2.16), encoded by EMQU_RS02830 and EMQU_RS02830.
- Ornithine => Ammonium + L-proline in the cytosol. ornithine cyclodeaminase (EC 4.3.1.12), encoded by EMQU_RS10080.
- NADP+ + L-proline <=> 1-Pyrroline-5-carboxylate + 2 H+ + NADPH in the cytosol. L-ProlineNADP+ 5-oxidoreductase (EC 1.5.1.2), encoded by EMQU_RS13475.
- NAD+ + L-proline => 1-Pyrroline-5-carboxylate + 2 H+ + NADH in the cytosol. L-ProlineNAD+ 5-Oxidoreductase (EC 1.5.1.2, 1.5.99.8), encoded by EMQU_RS13475.